One subsystem of Path2Models BMID000000140283, a genome-scale metabolic model of Listeria ivanovii (strain ATCC BAA-678 / PAM 55): 9 reactions and 6 genes.
The model assigns no subsystems; reactions are grouped by the KEGG pathway of their KEGG reaction, so a group may be only a fragment of its pathway. Arrows are two-way because the pipeline did not curate directions.

1. D-glyceraldehyde-3-phosphate aldose-ketose-isomerase, EC 5.3.1.1
   glycerone phosphate <-> D-glyceraldehyde 3-phosphate  (intracellular)
   Genes: LIV_2362
   KEGG R01015

2. 1D-myo-Inositol 3-phosphate phosphohydrolase, EC 3.1.3.25
   H2O + 1D-myo-inositol 3-phosphate(2-) <-> myo-inositol + phosphate  (intracellular)
   Genes: LIV_1010
   KEGG R01187

3. 1D-myo-Inositol 4-phosphate phosphohydrolase, EC 3.1.3.25
   H2O + 1D-myo-inositol 4-phosphate(2-) <-> myo-inositol + phosphate  (intracellular)
   Genes: LIV_1010
   KEGG R01186

4. 1D-myo-Inositol 1-phosphate phosphohydrolase, EC 3.1.3.25
   H2O + 1D-myo-inositol 1-phosphate(2-) <-> myo-inositol + phosphate  (intracellular)
   Genes: LIV_1010
   KEGG R01185

5. 3D-(3,5/4)-Trihydroxycyclohexane-1,2-dione acylhydrolase (decyclizing), EC 3.7.1.-, 3.7.1.n2
   H(+) + 3D-3,5/4-trihydroxycyclohexane-1,2-dione + H2O <-> H(+) + 5-deoxy-D-glucuronate  (intracellular)
   Genes: LIV_0312
   KEGG R08603

6. 5-Deoxy-glucuranate isomerase, EC 5.3.1.-, 5.3.1.n1
   5-dehydro-2-deoxy-D-gluconate <-> 5-deoxy-D-glucuronate  (intracellular)
   Genes: LIV_0310
   KEGG R08503

7. ATP:5-dehydro-2-deoxy-D-gluconate 6-phosphotransferase, EC 2.7.1.92
   H(+) + 6-phosphonato-5-dehydro-2-deoxy-D-gluconate(3-) + ADP <-> 5-dehydro-2-deoxy-D-gluconate + ATP  (intracellular)
   Genes: LIV_0311
   KEGG R05661

8. 3-Oxopropanoate:NAD+ oxidoreductase (decarboxylating, CoA-acetylating), EC 1.2.1.-, 1.2.1.18, 1.2.1.27
   CoA + 3-oxopropanoate + NAD(+) <-> NADH(2-) + CO(2) + acetyl-CoA(4-)  (intracellular)
   Genes: LIV_0309
   KEGG R00705

9. 3-Oxopropanoate:NADP+ oxidoreductase (decarboxylating, CoA-acetylating), EC 1.2.1.-, 1.2.1.18
   CO(2) + acetyl-CoA(4-) + NADPH <-> CoA + 3-oxopropanoate + NADP(+)  (intracellular)
   Genes: LIV_0309
   KEGG R00706

Genes: LIV_2362, LIV_0309, LIV_1010, LIV_0312, LIV_0310, LIV_0311

Subsystem: Inositol phosphate metabolism